Ascorbate and aldarate metabolism - Enterococcus faecalis D32
KEGG pathway efd00053
Organism: Enterococcus faecalis D32 (Prokaryotes > Bacteria > Bacilli > Enterococcus)
Genes are placed on KEGG's reference pathway by orthology. The organism may not use every step.
Class: Metabolism > Carbohydrate metabolism

[Ascorbate degradation, ascorbate => D-xylulose-5P (module M00550, complete in this genome)]
Step 1: Ascorbate => L-Ascorbate 6-phosphate. Protein N(pi)-phospho-L-histidine + Ascorbate <=> Protein histidine + L-Ascorbate 6-phosphate (R07671, EC 2.7.1.194). Catalysed by ascorbate PTS system EIIA or EIIAB component: EFD32_0934; ascorbate PTS system EIIB component: EFD32_2547, EFD32_0936; ascorbate PTS system EIIC component: EFD32_2546, EFD32_0935.
Step 2: L-Ascorbate 6-phosphate => 3-Dehydro-L-gulonate 6-phosphate. L-Ascorbate 6-phosphate + H2O <=> 3-Dehydro-L-gulonate 6-phosphate (R07677, EC 3.1.1.-). Catalysed by L-ascorbate 6-phosphate lactonase: EFD32_0933.
Step 3: 3-Dehydro-L-gulonate 6-phosphate => L-Xylulose 5-phosphate. 3-Dehydro-L-gulonate 6-phosphate + H+ <=> L-Xylulose 5-phosphate + CO2 (R07125, EC 4.1.1.85). Catalysed by 3-dehydro-L-gulonate-6-phosphate decarboxylase: EFD32_0937.
Step 4: L-Xylulose 5-phosphate => L-Ribulose 5-phosphate. L-Ribulose 5-phosphate <=> L-Xylulose 5-phosphate (R03244, EC 5.1.3.22). Catalysed by L-ribulose-5-phosphate 3-epimerase: EFD32_0938.
Step 5: L-Ribulose 5-phosphate <=> D-Xylulose 5-phosphate (R05850, EC 5.1.3.4). Catalysed by L-ribulose-5-phosphate 4-epimerase: EFD32_0939.

[Further reactions]
- UDP-glucose => UDP-glucuronate. UDP-glucose + H2O + 2 NAD+ <=> UDP-glucuronate + 2 NADH + 2 H+ (R00286, EC 1.1.1.22). Catalysed by UDPglucose 6-dehydrogenase: EFD32_1891.
- D-Glucuronolactone <=> D-Glucarate. D-Glucuronolactone + NAD+ + 2 H2O <=> D-Glucarate + NADH + H+ (R02957, EC 1.2.1.3). Catalysed by aldehyde dehydrogenase (NAD+): EFD32_0195.
- 2,5-Dioxopentanoate <=> 2-Oxoglutarate. 2,5-Dioxopentanoate + NADP+ + H2O <=> 2-Oxoglutarate + NADPH + H+ (R00264, EC 1.2.1.3). Catalysed by aldehyde dehydrogenase (NAD+): EFD32_0195.

[Compounds on the reference map, across all species]
Pyruvate; 2-Oxoglutarate; UDP-glucose; Ascorbate; GDP-mannose; myo-Inositol; UDP-glucuronate; D-Glucuronate; D-Arabinose; D-Xylulose 5-phosphate; L-Arabinose; D-Galacturonate; 2,5-Dioxopentanoate; L-Arabinonate; D-Tagaturonate; UDP-D-galacturonate; 3-Dehydro-L-gulonate; D-Arabinono-1,4-lactone; 5-Dehydro-4-deoxy-D-glucarate; 2-Dehydro-3-deoxy-L-arabinonate; L-Gulonate; D-Glucarate; D-Arabinonate; D-Galactarate; L-Gulono-1,4-lactone; Monodehydroascorbate; L-Ribulose 5-phosphate; L-Arabinono-1,4-lactone; L-Galactono-1,4-lactone; 2-Hydroxy-3-oxopropanoate; Threonate; L-Galactose; GDP-L-galactose; D-Glucuronolactone; beta-D-Glucuronoside; 3-Dehydro-L-threonate; L-xylo-Hexulonolactone; L-Xylulose 5-phosphate; 2-Dehydro-3-deoxy-D-xylonate; 2-Dehydro-3-deoxy-D-glucarate; 1-Phospho-alpha-D-galacturonate; (4R,5S)-4,5,6-Trihydroxy-2,3-dioxohexanoate; D-Glucuronate 1-phosphate; L-Xylonate; L-Lyxonate; Dehydroascorbate; Dehydro-D-arabinono-1,4-lactone; 3-Dehydro-L-gulonate 6-phosphate; L-Gulose; L-Gulose 1-phosphate; GDP-L-gulose; beta-L-Galactose 1-phosphate; L-Galactonate; L-Ascorbate 6-phosphate; D-Galactaro-1,5-lactone; D-Galactaro-1,4-lactone; L-Galactono-1,5-lactone

[Modules complete in this genome]
- Ascorbate degradation, ascorbate => D-xylulose-5P (M00550)

[Related pathways]
- Citrate cycle (TCA cycle); Pentose and glucuronate interconversions; Fructose and mannose metabolism; Amino sugar and nucleotide sugar metabolism; Glyoxylate and dicarboxylate metabolism
